Organism: Medicago truncatula
Source: MapMan bin assignment (PLAZA 5.0)

Genes assigned to this bin (1):
- Medtr1g088720

MapMan bin: DNA damage response > mismatch repair (MMR) > MLH1-PMS1 heterodimer > component PMS1
Identifier: 14.7.2.2
Parent bin: DNA damage response > mismatch repair (MMR) > MLH1-PMS1 heterodimer
